ADP-L-glycero-beta-D-manno-heptose biosynthesis in Aliikangiella coralliicola

Class: Nucleotide-sugar biosynthesis. Proteins placed by automatic annotation (unreviewed entries).

Sub-pathway: ADP-L-glycero-beta-D-manno-heptose from D-glycero-beta-D-manno-heptose 7-phosphate
Step 1 of 4: D-glycero-beta-D-manno-heptose-7-phosphate kinase (EC 2.7.1.167); D-glycero-beta-D-manno-heptose 1-phosphate adenylyltransferase (EC 2.7.7.70). Genes: hldE (FLL46_04325, A0A545UH17)
  D-glycero-beta-D-manno-heptose 7-phosphate + ATP = D-glycero-beta-D-manno-heptose 1,7-bisphosphate + ADP + H(+) [RHEA:27473]
  D-glycero-beta-D-manno-heptose 1-phosphate + ATP + H(+) = ADP-D-glycero-beta-D-manno-heptose + diphosphate [RHEA:27465]
